A KEGG organism pathway
Organism: Cydia strobilella (spruce-seed moth) (Eukaryotes > Animals > Insects > Lepidoptera)
Projected from a reference pathway through KEGG orthologs, so not all of it need apply to this organism.

[Genes]
* Mcm5 (134748440): DNA replication licensing factor Mcm5 [K02209; EC 5.6.2.3]
* Mcm7 (134754837): DNA replication licensing factor Mcm7 [K02210; EC 5.6.2.3]
* dpa (134749777): DNA replication licensing factor MCM4 [K02212; EC 5.6.2.3]
* DNApol-alpha180 (134754809): DNA polymerase alpha catalytic subunit [K02320; EC 2.7.7.7]
* DNApol-alpha73 (134748563): DNA polymerase alpha subunit B [K02321]
* DNApol-epsilon255 (134748277): DNA polymerase epsilon catalytic subunit 1 [K02324; EC 2.7.7.7]
* DNApol-epsilon58 (134753996): DNA polymerase epsilon subunit 2 [K02325; EC 2.7.7.7]
* Chrac-14 (134751794): DNA polymerase epsilon subunit 3 [K02326; EC 2.7.7.7]
* PolD1 (134742153): DNA polymerase delta catalytic subunit [K02327; EC 2.7.7.7]
* PolD2 (134745142): DNA polymerase delta subunit 2 [K02328]
* Mcm2 (134755714): DNA replication licensing factor Mcm2 [K02540; EC 5.6.2.3]
* Mcm3 (134749751): DNA replication licensing factor Mcm3 [K02541; EC 5.6.2.3]
* Mcm6 (134750565): DNA replication licensing factor Mcm6 [K02542; EC 5.6.2.3]
* DNApol-alpha50 (134742485): DNA primase small subunit [K02684; EC 2.7.7.102]
* mtSSB (134741889): single-strand DNA-binding protein [K03111]
* 134749893: ribonuclease H1-like [K03469; EC 3.1.26.4]
* 134750016: ribonuclease H1-like [K03469; EC 3.1.26.4]
* 134754368: ribonuclease H1 [K03469; EC 3.1.26.4]
* 134750451: DNA polymerase delta subunit 3 [K03504]
* PolE4 (134743072): DNA polymerase epsilon subunit 4 [K03506; EC 2.7.7.7]
* Fen1 (134751115): flap endonuclease-1 [K04799; EC 3.1.-.-]
* PCNA (134743260): proliferating cell nuclear antigen [K04802]
* RpA-70 (134746018): replication factor A1 [K07466]
* RPA2 (134746056): replication factor A2 [K10739]
* Dna2 (134750260): DNA replication ATP-dependent helicase/nuclease DNA2 [K10742; EC 5.6.2.3, 3.1.-.-]
* 134744651: ribonuclease H2 subunit A [K10743; EC 3.1.26.4]
* 134754910: ribonuclease H2 subunit B [K10744]
* 134753240: ribonuclease H2 subunit C [K10745]
* DNAlig1 (134750951): DNA ligase 1 [K10747; EC 6.5.1.1, 6.5.1.6, 6.5.1.7]
* Gnf1 (134754178): replication factor C subunit 1 [K10754]
* 134754903: replication factor C subunit 4 [K10755]
* RfC3 (134746145): replication factor C subunit 5 isoform X1 [K10756]

This pathway is DNA replication - Cydia strobilella (spruce-seed moth).
KEGG pathway cstb03030
Class: Genetic Information Processing > Replication and repair
